EMBL GEMs Tetrasphaera jenkinsii Ben 74: Glycerolipid metabolism
Organism: Tetrasphaera jenkinsii Ben 74
3 reactions and 4 genes.
The model file names no subsystems; reactions are grouped by the subsystem or pathway that their identifiers have in BiGG, VMH, KEGG or MetaCyc, so a group may be only a fragment of its pathway.

reaction | equation | compartment | EC | gene rule | PMID
Alcohol dehydrogenase  glycerol  NADP | D-Glyceraldehyde + H+ + Nicotinamide adenine dinucleotide phosphate - reduced => Glycerol + Nicotinamide adenine dinucleotide phosphate | cytosol | 1.1.1.72 | WP_084733782.1 | -
Dihydroxyacetone kinase | ATP + Dihydroxyacetone => ADP + Dihydroxyacetone phosphate + H+ | cytosol | 2.7.1.29 | WP_048544382.1 | -
D-Glyceraldehyde dehydrogenase | D-Glyceraldehyde + H2O + Nicotinamide adenine dinucleotide => (R)-Glycerate + 2 H+ + Nicotinamide adenine dinucleotide - reduced | cytosol | 1.2.1.3 | WP_048543463.1 or WP_048544580.1 | -